Organism: Lachnotalea glycerini. Proteins placed by automatic annotation (unreviewed entries).

Member: glycerol-3-phosphate dehydrogenase [NAD(P)(+)] (EC 1.1.1.94); glycerol-3-phosphate dehydrogenase (NAD(+)) (EC 1.1.1.8). Genes: gpsA (CG710_017135, A0A255I7E8)
  sn-glycerol 3-phosphate + NAD(+) = dihydroxyacetone phosphate + NADH + H(+) [RHEA:11092]
  sn-glycerol 3-phosphate + NADP(+) = dihydroxyacetone phosphate + NADPH + H(+) [RHEA:11096]

Pathway: glycerophospholipid metabolism (membrane lipid metabolism) in Lachnotalea glycerini.
